Organism: Chondrus crispus

Inferred computationally, by protein orthology, from the curated rice pathway; names of forms and residue numbers follow that pathway's proteins.

Steps:

(1) Adenosylmethionine decarboxylase
Inputs: AdoMet
Outputs: CO2 + dc-AdoMet
Location: cytosol
Catalyst: CHC_T00002455001, adenosylmethionine decarboxylase activity (EC 4.1.1.50)
Where:
  AdoMet = S-adenosyl-L-methionine zwitterion
  dc-AdoMet = S-adenosylmethioninaminium

Participating genes (1): CHC_T00002455001

These steps make up the pathway: Spermine biosynthesis
Plant Reactome R-CCR-1119317; GO: spermine biosynthetic process (GO:0006597)

Part of: Amine and polyamine biosynthesis